A KEGG organism pathway
Organism: Miniopterus natalensis (Natal long-fingered bat) (Eukaryotes > Animals > Mammals > Chiroptera)
Projected from a reference pathway through KEGG orthologs, so not all of it need apply to this organism.

Interactions and regulation (reference wiring, genes placed by orthology):
* LYN phosphorylates CD79A, CD79B, BTK, SYK and CD19.
* LYN activates DAPP1 by phosphorylation.
* LYN activates BANK1.
* SYK phosphorylates BLNK and PLCG2.
* SYK activates PIK3AP1 by phosphorylation.
* BLNK binds BTK and GRB2.
* BTK phosphorylates PLCG2.
* PLCG2 binds BLNK.
* PLCG2 is linked to RASGRP3 and PRKCB via Diacylglycerol.
* PLCG2 activates D-myo-Inositol 1,4,5-trisphosphate.
* PRKCB activates CARD11 by phosphorylation.
* RASGRP3 activates HRAS/KRAS/NRAS.
* HRAS/KRAS/NRAS acts indirectly on FOS/JUN.
* HRAS/KRAS/NRAS activates RAF1.
* RAF1 activates MAP2K1/MAP2K2 by phosphorylation.
* MAP2K1/MAP2K2 activates MAPK1/MAPK3 by phosphorylation.
* MAPK1/MAPK3 activates FOS/JUN by phosphorylation.
* GRB2 binds SOS2/SOS1.
* SOS2/SOS1 activates RASGRP3.
* PIK3AP1 binds PIK3CB group (PIK3CB, PIK3CD, PIK3CA, PIK3R3, PIK3R1, PIK3R2).
* PIK3CB group is linked to AKT3/AKT2/AKT1 via Phosphatidylinositol-3,4,5-trisphosphate.
* AKT3/AKT2/AKT1 inhibits GSK3B by phosphorylation.
* AKT3/AKT2/AKT1 phosphorylates the complex of IKBKB + IKBKG + CHUK.
* DAPP1 activates RAC1/RAC2/RAC3.
* BANK1 binds PLCG2.
* CD19 activates PIK3CB group and VAV2 group (VAV2, VAV1, VAV3, 107537179 [VAV]).
* PTPN6 binds 107544229 [LILR] and CD22.
* PTPN6 inhibits BTK and SYK by dephosphorylation.
* BLK binds BANK1.
* BLK activates PLCG2 by phosphorylation.
* VAV2 group binds BLNK.
* VAV2 group activates RAC1/RAC2/RAC3.
* Calcium cation activates PPP3CC group (PPP3CC, PPP3CA, PPP3CB, PPP3R1).
* PPP3CC group dephosphorylates NFATC2/NFATC1/NFATC3.
* INPP5D/INPPL1 binds FCGR2B.
* INPP5D/INPPL1 inhibits Phosphatidylinositol-3,4,5-trisphosphate by dephosphorylation.
* The complex of MALT1 + BCL10 + CARD11 activates IKBKG by ubiquitination.
* IKBKB phosphorylates NFKBIB/NFKBIA/NFKBIE.
* NFKBIB/NFKBIA/NFKBIE dissociates from NFKB1/RELA.

Genes:
* PIK3CB (107532628): phosphatidylinositol 4,5-bisphosphate 3-kinase catalytic subunit beta isoform isoform X1 [K00922; EC 2.7.1.153]
* PIK3CD (107538463): phosphatidylinositol 4,5-bisphosphate 3-kinase catalytic subunit delta isoform [K00922; EC 2.7.1.153]
* PIK3CA (107541106): phosphatidylinositol 4,5-bisphosphate 3-kinase catalytic subunit alpha isoform [K00922; EC 2.7.1.153]
* NFKB1 (107545508): nuclear factor NF-kappa-B p105 subunit isoform X1 [K02580]
* NFKBIB (107532199): NF-kappa-B inhibitor beta isoform X1 [K02581]
* PIK3R3 (107526728): phosphatidylinositol 3-kinase regulatory subunit gamma [K02649]
* PIK3R1 (107529317): phosphatidylinositol 3-kinase regulatory subunit alpha isoform X1 [K02649]
* PIK3R2 (107535325): phosphatidylinositol 3-kinase regulatory subunit beta [K02649]
* HRAS (107542351): GTPase HRas isoform X1 [K02833]
* GSK3B (107527219): glycogen synthase kinase-3 beta isoform X1 [K03083; EC 2.7.11.26]
* INPP5D (107530717): phosphatidylinositol 3,4,5-trisphosphate 5-phosphatase 1 [K03084; EC 3.1.3.86]
* SOS2 (107525851): son of sevenless homolog 2 [K03099]
* SOS1 (107541780): son of sevenless homolog 1 isoform X1 [K03099]
* PPP3CC (107536108): serine/threonine-protein phosphatase 2B catalytic subunit gamma isoform isoform X1 [K04348; EC 3.1.3.16]
* PPP3CA (107545505): serine/threonine-protein phosphatase 2B catalytic subunit alpha isoform isoform X1 [K04348; EC 3.1.3.16]
* PPP3CB (107545813): serine/threonine-protein phosphatase 2B catalytic subunit beta isoform isoform X1 [K04348; EC 3.1.3.16]
* GRB2 (107536618): growth factor receptor-bound protein 2 isoform X1 [K04364]
* RAF1 (107534729): RAF proto-oncogene serine/threonine-protein kinase [K04366; EC 2.7.11.1]
* MAP2K1 (107533801): dual specificity mitogen-activated protein kinase kinase 1 [K04368; EC 2.7.12.2]
* MAP2K2 (107525695): dual specificity mitogen-activated protein kinase kinase 2 [K04369; EC 2.7.12.2]
* MAPK1 (107530451): mitogen-activated protein kinase 1 [K04371; EC 2.7.11.24]
* MAPK3 (107541504): LOW QUALITY PROTEIN: mitogen-activated protein kinase 3 [K04371; EC 2.7.11.24]
* FOS (107533821): LOW QUALITY PROTEIN: proto-oncogene c-Fos [K04379]
* RAC1 (107537599): LOW QUALITY PROTEIN: ras-related C3 botulinum toxin substrate 1 [K04392]
* NFATC1 (107541561): nuclear factor of activated T-cells, cytoplasmic 1 [K04446]
* JUN (107536966): transcription factor AP-1 [K04448]
* AKT3 (107528331): RAC-gamma serine/threonine-protein kinase isoform X1 [K04456; EC 2.7.11.1]
* AKT2 (107534199): RAC-beta serine/threonine-protein kinase isoform X1 [K04456; EC 2.7.11.1]
* AKT1 (107542383): RAC-alpha serine/threonine-protein kinase [K04456; EC 2.7.11.1]
* CHUK (107542599): inhibitor of nuclear factor kappa-B kinase subunit alpha isoform X1 [K04467; EC 2.7.11.10]
* NFKBIA (107526117): NF-kappa-B inhibitor alpha [K04734]
* RELA (107533544): transcription factor p65 [K04735]
* PTPN6 (107544062): tyrosine-protein phosphatase non-receptor type 6 isoform X1 [K05697; EC 3.1.3.48]
* VAV2 (107524668): guanine nucleotide exchange factor VAV2 [K05730]
* VAV1 (107525716): proto-oncogene vav [K05730]
* 107537179: guanine nucleotide exchange factor VAV [K05730]
* VAV3 (107541170): guanine nucleotide exchange factor VAV3 [K05730]
* LYN (107533160): tyrosine-protein kinase Lyn isoform X1 [K05854; EC 2.7.10.2]
* SYK (107529171): tyrosine-protein kinase SYK isoform X1 [K05855; EC 2.7.10.2]
* PLCG2 (107524904): 1-phosphatidylinositol 4,5-bisphosphate phosphodiesterase gamma-2 [K05859; EC 3.1.4.11]
* NFKBIE (107536848): NF-kappa-B inhibitor epsilon isoform X1 [K05872]
* PPP3R1 (107545969): calcineurin subunit B type 1 [K06268]
* CD19 (107541024): B-lymphocyte antigen CD19 [K06465]
* CD22 (107543399): B-cell receptor CD22 [K06467]
* CD79A (107534184): CD79A antigen [K06506]
* CD79B (107531075): CD79B antigen [K06507]
* CD81 (107539906): CD81 antigen [K06508]
* 107544229: LOW QUALITY PROTEIN: leukocyte immunoglobulin-like receptor subfamily A member 2 [K06512]
* IKBKB (107523913): inhibitor of nuclear factor kappa-B kinase subunit beta isoform X1 [K07209; EC 2.7.11.10]
* IKBKG (107544156): NF-kappa-B essential modulator [K07210]
* CARD11 (107541160): caspase recruitment domain-containing protein 11 [K07367]
* BCL10 (107543203): B-cell lymphoma/leukemia 10 isoform X1 [K07368]
* MALT1 (107545444): mucosa-associated lymphoid tissue lymphoma translocation protein 1 isoform X1 [K07369; EC 3.4.22.-]
* BTK (107524029): tyrosine-protein kinase BTK [K07370; EC 2.7.10.2]
* BLNK (107542602): B-cell linker protein [K07371]
* KRAS (107525258): GTPase KRas [K07827]
* NRAS (107545303): GTPase NRas [K07828]
* RAC2 (107545262): ras-related C3 botulinum toxin substrate 2 [K07860]
* RAC3 (107539040): ras-related C3 botulinum toxin substrate 3 [K07861]
* BLK (107535018): tyrosine-protein kinase Blk [K08890; EC 2.7.10.2]
* DAPP1 (107545524): dual adapter for phosphotyrosine and 3-phosphotyrosine and 3-phosphoinositide [K12229]
* PIK3AP1 (107542514): phosphoinositide 3-kinase adapter protein 1 [K12230]
* RASGRP3 (107541820): ras guanyl-releasing protein 3 isoform X1 [K12362]
* FCGR2B (107535132): low affinity immunoglobulin gamma Fc receptor II-b [K12560]
* INPPL1 (107533662): phosphatidylinositol 3,4,5-trisphosphate 5-phosphatase 2 [K15909; EC 3.1.3.86]
* NFATC2 (107538236): nuclear factor of activated T-cells, cytoplasmic 2 isoform X1 [K17332]
* NFATC3 (107527885): nuclear factor of activated T-cells, cytoplasmic 3 isoform X1 [K17333]
* PRKCB (107544745): protein kinase C beta type [K19662; EC 2.7.11.13]
* BANK1 (107545485): B-cell scaffold protein with ankyrin repeats [K26239]

The pathway described above: B cell receptor signaling pathway - Miniopterus natalensis (Natal long-fingered bat)
KEGG pathway mna04662
Class: Organismal Systems > Immune system

B cells are an important component of adaptive immunity. They produce and secrete millions of different antibody molecules, each of which recognizes a different (foreign) antigen. The B cell receptor (BCR) is an integral membrane protein complex that is composed of two immunoglobulin (Ig) heavy chains, two Ig light chains and two heterodimers of Ig-alpha and Ig-beta. After BCR ligation by antigen, three main protein tyrosine kinases (PTKs) -the SRC-family kinase LYN, SYK and the TEC-family kinase BTK- are activated. Phosphatidylinositol 3-kinase (PI3K) and phospholipase C-gamma 2 (PLC-gamma 2) are important downstream effectors of BCR signalling. This signalling ultimately results in the expression of immediate early genes that further activate the expression of other genes involved in B cell proliferation, differentiation and Ig production as well as other processes.
